Organism: Marilutibacter alkalisoli. Proteins placed by automatic annotation (unreviewed entries).

Sub-pathway: precorrin-2 from uroporphyrinogen III
Step 1 of 1: uroporphyrinogen-III C-methyltransferase (EC 2.1.1.107); precorrin-2 dehydrogenase (EC 1.3.1.76); sirohydrochlorin ferrochelatase (EC 4.99.1.4). Genes: cobA (FKV23_04015, A0A514BPP3)
  uroporphyrinogen III + 2 S-adenosyl-L-methionine = precorrin-2 + 2 S-adenosyl-L-homocysteine + H(+) [RHEA:32459]
  precorrin-2 + NAD(+) = sirohydrochlorin + NADH + 2 H(+) [RHEA:15613]
  siroheme + 2 H(+) = sirohydrochlorin + Fe(2+) [RHEA:24360]

Sub-pathway: sirohydrochlorin from precorrin-2
Step 1 of 1: precorrin-2 dehydrogenase (EC 1.3.1.76). Genes: FKV23_03265 (A0A514BPG5)
  precorrin-2 + NAD(+) = sirohydrochlorin + NADH + 2 H(+) [RHEA:15613]

Not placed at a step:
Other members. Genes: cobA (FKV23_03225, A0A514BPB0)

Pathway: siroheme biosynthesis (porphyrin-containing compound metabolism) in Marilutibacter alkalisoli.
